One subsystem of Paraburkholderia_fungorum_MAG_07_testmultiplegenomes (TheMEMOLab/SalmonMicrobialGenomeAtlas_SMGA), a genome-scale metabolic model of Paraburkholderia fungorum: 14 reactions and 17 genes.
The model file names no subsystems; reactions are grouped by the subsystem or pathway that their identifiers have in BiGG, VMH, KEGG or MetaCyc, so a group may be only a fragment of its pathway.

reaction | equation | compartment | EC | gene rule | PMID
ATP NAD plus 2 phosphotransferase | ATP + NAD+ ⇌ H+ + ADP + NADP+ | cytosol | 2.7.1.23 | Paraburkholderia_fungorum_MAG_07__testmultiplegenomes.RAST.CDS.5938 | -
NADPH NAD plus oxidoreductase | NAD+ + NADPH → NADH + NADP+ | cytosol | 1.6.1.1, 1.6.1.2, 1.6.1.3 | Paraburkholderia_fungorum_MAG_07__testmultiplegenomes.RAST.CDS.5984 or Paraburkholderia_fungorum_MAG_07__testmultiplegenomes.RAST.CDS.5985 or (Paraburkholderia_fungorum_MAG_07__testmultiplegenomes.RAST.CDS.5983 or Paraburkholderia_fungorum_MAG_07__testmultiplegenomes.RAST.CDS.8478) | -
ATP nicotinamide nucleotide adenylyltransferase | ATP + NMN → Diphosphate + NAD+ | cytosol | 2.7.7.1, 2.7.7.18 | Paraburkholderia_fungorum_MAG_07__testmultiplegenomes.RAST.CDS.8215 | -
L aspartate oxygen oxidoreductase | O2 + L-Aspartate → H+ + Hydrogen peroxide + Iminoaspartate | cytosol | 1.4.3.16 | Paraburkholderia_fungorum_MAG_07__testmultiplegenomes.RAST.CDS.7048 | -
glycerone phosphate iminosuccinate alkyltransferase cyclizing | Iminoaspartate + Dihydroxyacetone phosphate → 2 H2O + Phosphate + Quinolinate | cytosol | 2.5.1.72 | Paraburkholderia_fungorum_MAG_07__testmultiplegenomes.RAST.CDS.7046 | -
Nicotinate nucleotide pyrophosphate phosphoribosyltransferase carboxylating | H+ + 5-Phospho-alpha-D-ribose 1-diphosphate + Quinolinate → Diphosphate + CO2 + Nicotinate D-ribonucleotide | cytosol | 2.4.2.19 | Paraburkholderia_fungorum_MAG_07__testmultiplegenomes.RAST.CDS.7047 | -
Nicotinate D ribonucleotide diphosphate phosphoribosyltransferase | Diphosphate + Nicotinate D-ribonucleotide ⇌ 5-Phospho-alpha-D-ribose 1-diphosphate + Nicotinate | cytosol | 2.4.2.11 | Paraburkholderia_fungorum_MAG_07__testmultiplegenomes.RAST.CDS.6730 | -
nicotinic acid mononucleotide pyrophosphorylase | ATP + H2O + 5-Phospho-alpha-D-ribose 1-diphosphate + Nicotinate → H+ + ADP + Phosphate + Diphosphate + Nicotinate D-ribonucleotide | cytosol | 2.4.2.11, 6.3.4.21 | Paraburkholderia_fungorum_MAG_07__testmultiplegenomes.RAST.CDS.6730 | -
Nicotinamide D ribonucleotide amidohydrolase | H2O + NMN ⇌ Ammonium + Nicotinate D-ribonucleotide | cytosol | 3.5.1.42 | Paraburkholderia_fungorum_MAG_07__testmultiplegenomes.RAST.CDS.6295 | -
ATP nicotinamide nucleotide adenylyltransferase | ATP + Nicotinate D-ribonucleotide ⇌ Diphosphate + Deamino-NAD+ | cytosol | 2.7.7.1, 2.7.7.18 | Paraburkholderia_fungorum_MAG_07__testmultiplegenomes.RAST.CDS.8215 | -
deamido NAD plus ammonia ligase AMP forming | ATP + Ammonium + Deamino-NAD+ → 2 H+ + Diphosphate + NAD+ + AMP | cytosol | 6.3.1.5, 6.3.5.1 | Paraburkholderia_fungorum_MAG_07__testmultiplegenomes.RAST.CDS.3709 or Paraburkholderia_fungorum_MAG_07__testmultiplegenomes.RAST.CDS.611 | -
Nicotinate D ribonucleotide phosphohydrolase | H2O + Nicotinate D-ribonucleotide → Phosphate + Nicotinate D-ribonucleoside | cytosol | 3.1.3.5 | Paraburkholderia_fungorum_MAG_07__testmultiplegenomes.RAST.CDS.8028 or Paraburkholderia_fungorum_MAG_07__testmultiplegenomes.RAST.CDS.4912 or Paraburkholderia_fungorum_MAG_07__testmultiplegenomes.RAST.CDS.6641 | -
nicotinamide D ribonucleotide diphosphate phospho alpha D ribosyltransferase | Diphosphate + NMN ⇌ 5-Phospho-alpha-D-ribose 1-diphosphate + Nicotinamide | cytosol | 2.4.2.12 | Paraburkholderia_fungorum_MAG_07__testmultiplegenomes.RAST.CDS.4829 | -
Nicotinamide ribonucleotide phosphohydrolase | H2O + NMN → Phosphate + N Ribosylnicotinamide | cytosol | 3.1.3.5 | Paraburkholderia_fungorum_MAG_07__testmultiplegenomes.RAST.CDS.4912 or Paraburkholderia_fungorum_MAG_07__testmultiplegenomes.RAST.CDS.8028 | -

Genes: Paraburkholderia_fungorum_MAG_07__testmultiplegenomes.RAST.CDS.5938, Paraburkholderia_fungorum_MAG_07__testmultiplegenomes.RAST.CDS.5984, Paraburkholderia_fungorum_MAG_07__testmultiplegenomes.RAST.CDS.5985, Paraburkholderia_fungorum_MAG_07__testmultiplegenomes.RAST.CDS.5983, Paraburkholderia_fungorum_MAG_07__testmultiplegenomes.RAST.CDS.8478, Paraburkholderia_fungorum_MAG_07__testmultiplegenomes.RAST.CDS.8215, Paraburkholderia_fungorum_MAG_07__testmultiplegenomes.RAST.CDS.3709, Paraburkholderia_fungorum_MAG_07__testmultiplegenomes.RAST.CDS.611, Paraburkholderia_fungorum_MAG_07__testmultiplegenomes.RAST.CDS.7048, Paraburkholderia_fungorum_MAG_07__testmultiplegenomes.RAST.CDS.4829, Paraburkholderia_fungorum_MAG_07__testmultiplegenomes.RAST.CDS.6730, Paraburkholderia_fungorum_MAG_07__testmultiplegenomes.RAST.CDS.6295, Paraburkholderia_fungorum_MAG_07__testmultiplegenomes.RAST.CDS.4912, Paraburkholderia_fungorum_MAG_07__testmultiplegenomes.RAST.CDS.8028, Paraburkholderia_fungorum_MAG_07__testmultiplegenomes.RAST.CDS.6641, Paraburkholderia_fungorum_MAG_07__testmultiplegenomes.RAST.CDS.7047, Paraburkholderia_fungorum_MAG_07__testmultiplegenomes.RAST.CDS.7046

Subsystem: Nicotinate and nicotinamide metabolism